Organism: Beutenbergia cavernae DSM 12333. Proteins placed by automatic annotation (unreviewed entries).

Member: trehalose-phosphatase (EC 3.1.3.12). Genes: Bcav_0795 (C5BYU8)
  alpha,alpha-trehalose 6-phosphate + H2O = alpha,alpha-trehalose + phosphate [RHEA:23420]
Other members. Genes: Bcav_1971 (C5C5N5)

Pathway: trehalose biosynthesis (glycan biosynthesis) in Beutenbergia cavernae DSM 12333.
